LPS lipid A biosynthesis in Neiella marina

Class: Bacterial outer membrane biogenesis. Proteins placed by automatic annotation (unreviewed entries).

Member: UDP-N-acetylglucosamine diphosphorylase (EC 2.7.7.23); glucosamine-1-phosphate N-acetyltransferase (EC 2.3.1.157). Genes: glmU (GCM10011369_03290, A0A8J2U2A7)
  N-acetyl-alpha-D-glucosamine 1-phosphate + UTP + H(+) = UDP-N-acetyl-alpha-D-glucosamine + diphosphate [RHEA:13509]
  alpha-D-glucosamine 1-phosphate + acetyl-CoA = N-acetyl-alpha-D-glucosamine 1-phosphate + CoA + H(+) [RHEA:13725]
Member: UDP-3-O-(3-hydroxymyristoyl)glucosamine N-acyltransferase (EC 2.3.1.191). Genes: lpxD (GCM10011369_34210, A0A8J2XRJ4)
  a UDP-3-O-[(3R)-3-hydroxyacyl]-alpha-D-glucosamine + a (3R)-hydroxyacyl-[ACP] = a UDP-2-N,3-O-bis[(3R)-3-hydroxyacyl]-alpha-D-glucosamine + holo-[ACP] + H(+) [RHEA:53836]
Member: lipid-A-disaccharide synthase (EC 2.4.1.182). Genes: lpxB (GCM10011369_34180, A0A8J2U9X0)
  a lipid X + a UDP-2-N,3-O-bis[(3R)-3-hydroxyacyl]-alpha-D-glucosamine = a lipid A disaccharide + UDP + H(+) [RHEA:67828]
